A KEGG organism pathway
Organism: Podarcis raffonei (Aeolian wall lizard) (Eukaryotes > Animals > Reptiles > Squamata)
Genes are placed on KEGG's reference pathway by orthology. The organism may not use every step.

[Interactions and regulation (reference wiring, genes placed by orthology)]
* CDH1 activates CTNNB1.
* CTNNB1 is linked to CTNNA1/CTNNA3/CTNNA2 and ARHGAP10 (relation type not given).
* ARHGAP10 activates ACTB group (ACTB, ACTG1, 128420837 [ACTB_G1], 128420867 [ACTB_G1]).
* CBL/CBLC ubiquitinates MET.
* MET phosphorylates GAB1.
* GAB1 activates PIK3R2 group (PIK3R2, PIK3R3, PIK3R1, PIK3CB, PIK3CA, PIK3CD, 128400189 [PIK3CA_B_D]) and CRK/CRKL/128400910 [CRK].
* PIK3R2 group activates CDC42.
* CDC42 activates WASL.
* WASL activates ACTR2 group (ACTR2, ACTR3, ACTR3B, ARPC5L, ARPC5, ARPC3, ARPC1A, ARPC1B, ARPC2, 128404293 [ACTR2], 128404912 [ARPC1A_B]).
* ACTR2 group activates ACTB group.
* CRK/CRKL/128400910 [CRK] activates DOCK1.
* DOCK1 activates RAC1.
* RAC1 activates WASF1/WASF2.
* WASF1/WASF2 activates ACTR2 group.
* SRC activates CTTN/128421719 [CTTN] and PTK2.
* CTTN/128421719 [CTTN] activates DNM1/DNM2.
* PTK2 activates BCAR1.
* BCAR1 phosphorylates PXN.
* PXN activates ACTB group.
* FN1 activates ITGA5/ITGB1.
* ITGA5/ITGB1 activates ILK.
* ILK phosphorylates PXN.
* ARHGEF26 activates RHOG/128406464 [RHOG].
* RHOG/128406464 [RHOG] activates ELMO1/ELMO2/ELMO3.
* ELMO1/ELMO2/ELMO3 activates DOCK1.
* RHOA/128405296 [RHOA] activates ACTB group.
* VCL activates ACTB group.

[Genes]
* 128400189: phosphatidylinositol-4,5-bisphosphate 3-kinase catalytic subunit alpha/beta/delta [K00922; EC 2.7.1.153]
* PIK3CB (128414550): phosphatidylinositol-4,5-bisphosphate 3-kinase catalytic subunit alpha/beta/delta [K00922; EC 2.7.1.153]
* PIK3CA (128414788): phosphatidylinositol-4,5-bisphosphate 3-kinase catalytic subunit alpha/beta/delta [K00922; EC 2.7.1.153]
* PIK3CD (128419776): phosphatidylinositol-4,5-bisphosphate 3-kinase catalytic subunit alpha/beta/delta [K00922; EC 2.7.1.153]
* DNM1 (128406278): dynamin-1 isoform X1 [K01528; EC 3.6.5.5]
* CTNNB1 (128398522): catenin beta 1 [K02105]
* PIK3R2 (128405629): phosphoinositide-3-kinase regulatory subunit alpha/beta/delta [K02649]
* PIK3R3 (128415836): phosphoinositide-3-kinase regulatory subunit alpha/beta/delta [K02649]
* PIK3R1 (128423036): phosphoinositide-3-kinase regulatory subunit alpha/beta/delta [K02649]
* RAC1 (128401303): ras-related C3 botulinum toxin substrate 1 isoform X1 [K04392]
* CDC42 (128419651): cell division control protein 42 homolog isoform X1 [K04393]
* 128400910: C-crk adapter molecule crk [K04438]
* CRK (128403089): C-crk adapter molecule crk [K04438]
* CRKL (128403571): C-crk adapter molecule crk [K04438]
* 128405296: transforming protein RhoA-like isoform X1 [K04513]
* RHOA (128408127): transforming protein RhoA [K04513]
* CLTA (128405087): clathrin light chain A isoform X1 [K04644]
* CLTB (128408043): clathrin light chain B [K04645]
* CLTC (128403242): clathrin heavy chain 1 isoform X1 [K04646]
* CLTCL1 (128404465): clathrin heavy chain 2 isoform X1 [K04646]
* CBL (128403237): E3 ubiquitin-protein ligase CBL [K04707; EC 2.3.2.27]
* CBLC (128418305): E3 ubiquitin-protein ligase CBL [K04707; EC 2.3.2.27]
* MET (128422199): hepatocyte growth factor receptor [K05099; EC 2.7.10.1]
* CDH1 (128419331): cadherin-1 [K05689]
* CTNNA1 (128409948): catenin alpha [K05691]
* CTNNA3 (128413888): catenin alpha [K05691]
* CTNNA2 (128420487): catenin alpha [K05691]
* ACTB (128402125): actin, cytoplasmic 1 [K05692]
* ACTG1 (128407298): actin, cytoplasmic 2 [K05692]
* 128420837: actin, cytoplasmic 3-like [K05692]
* 128420867: actin, clone 302-like [K05692]
* VCL (128413703): vinculin isoform X1 [K05700]
* SRC (128416377): proto-oncogene tyrosine-protein kinase Src isoform X1 [K05704; EC 2.7.10.2]
* FN1 (128401392): fibronectin isoform X1 [K05717]
* ITGB1 (128398449): integrin beta-1 isoform X1 [K05719]
* PTK2 (128417033): focal adhesion kinase 1 isoform X1 [K05725; EC 2.7.10.2]
* BCAR1 (128419019): breast cancer anti-estrogen resistance 1 [K05726]
* WASF2 (128418674): WAS protein family, member 2 [K05748]
* WASF1 (128410432): WAS protein family, member 1 [K05753]
* ARPC5L (128406737): actin related protein 2/3 complex, subunit 5 [K05754]
* ARPC5 (128415190): actin related protein 2/3 complex, subunit 5 [K05754]
* ARPC3 (128403448): actin related protein 2/3 complex, subunit 3 [K05756]
* ARPC1A (128401506): actin related protein 2/3 complex, subunit 1A/1B [K05757]
* ARPC1B (128402116): actin related protein 2/3 complex, subunit 1A/1B [K05757]
* 128404912: actin related protein 2/3 complex, subunit 1A/1B [K05757]
* ARPC2 (128420658): actin related protein 2/3 complex, subunit 2 [K05758]
* PXN (128404216): paxillin [K05760]
* CTTN (128413992): cortactin [K06106]
* 128421719: cortactin [K06106]
* ILK (128412417): integrin-linked protein kinase [K06272; EC 2.7.11.1]
* CAV1 (128422260): caveolin 1 [K06278]
* SHC1 (128404474): SHC-transforming protein 1 [K06279]
* ITGA5 (128404480): integrin alpha-5 isoform X1 [K06484]
* 128406464: rho-related GTP-binding protein RhoG-like [K07863]
* RHOG (128412167): rho-related GTP-binding protein RhoG [K07863]
* GAB1 (128421058): GRB2-associated-binding protein 1 [K09593]
* ELMO1 (128424111): engulfment and cell motility protein 1 [K12366]
* 128404837: caveolin 2 [K12958]
* CAV2 (128422236): caveolin 2 [K12958]
* 128404743: caveolin 3 [K12959]
* DOCK1 (128414120): dedicator of cytokinesis protein 1 [K13708]
* MAD2L2 (128419867): mitotic spindle assembly checkpoint protein MAD2B [K13728]
* ARHGAP10 (128421006): Rho GTPase-activating protein 10 [K13736]
* SEPTIN1 (128400892): septin 1 [K13737]
* CD2AP (128409841): CD2-associated protein isoform X1 [K13738]
* ARHGEF26 (128414680): Rho guanine nucleotide exchange factor 26 [K13744]
* SEPTIN12 (128401415): septin-12 isoform X1 [K16938]
* SEPTIN9 (128407554): septin-9 isoform X1 [K16938]
* SEPTIN3 (128422535): neuronal-specific septin-3 isoform X1 [K16938]
* SEPTIN6 (128406850): septin-6 isoform X1 [K16939]
* SEPTIN8 (128407850): septin-8 isoform X1 [K16939]
* SEPTIN11 (128421472): septin-11 isoform X1 [K16939]
* 128404030: septin-2 [K16942]
* SEPTIN2 (128414521): septin-2 [K16942]
* 128404293: actin-related protein 2-like [K17260]
* ACTR2 (128409907): actin-related protein 2 isoform X1 [K17260]
* SHC2 (128405810): SHC-transforming protein 2 [K17447]
* SHC3 (128423236): SHC-transforming protein 3 [K17448]
* SHC4 (128401621): SHC-transforming protein 4 [K17449]
* ACTR3 (128421830): actin-related protein 3 [K18584]
* ACTR3B (128423832): actin-related protein 3B isoform X1 [K18584]
* ELMO2 (128416740): engulfment and cell motility protein 2 [K18985]
* ELMO3 (128419255): engulfment and cell motility protein 3 [K19241]
* DNM2 (128404775): dynamin 2 [K23484; EC 3.6.5.5]
* WASL (128421698): neural Wiskott-Aldrich syndrome protein [K23612]

The pathway described above: Bacterial invasion of epithelial cells - Podarcis raffonei (Aeolian wall lizard)
KEGG pathway praf05100
Class: Human Diseases > Infectious disease: bacterial

Many pathogenic bacteria can invade phagocytic and non-phagocytic cells and colonize them intracellularly, then become disseminated to other cells. Invasive bacteria induce their own uptake by non-phagocytic host cells (e.g. epithelial cells) using two mechanisms referred to as zipper model and trigger model. Listeria, Staphylococcus, Streptococcus, and Yersinia are examples of bacteria that enter using the zipper model. These bacteria express proteins on their surfaces that interact with cellular receptors, initiating signalling cascades that result in close apposition of the cellular membrane around the entering bacteria. Shigella and Salmonella are the examples of bacteria entering cells using the trigger model. These bacteria use type III secretion systems to inject protein effectors that interact with the actin cytoskeleton.
